L-histidine biosynthesis in Izhakiella australiensis

Class: Amino-acid biosynthesis. Proteins placed by automatic annotation (unreviewed entries).

Sub-pathway: L-histidine from 5-phospho-alpha-D-ribose 1-diphosphate
Step 1 of 9: ATP phosphoribosyltransferase (EC 2.4.2.17). Genes: hisG (BTJ39_11815, A0A1S8YL00)
  1-(5-phospho-beta-D-ribosyl)-ATP + diphosphate = 5-phospho-alpha-D-ribose 1-diphosphate + ATP [RHEA:18473]
Step 3 of 9: phosphoribosyl-AMP cyclohydrolase (EC 3.5.4.19); phosphoribosyl-ATP diphosphatase (EC 3.6.1.31). Genes: hisI (BTJ39_11780, A0A1S8YM20)
  1-(5-phospho-beta-D-ribosyl)-5'-AMP + H2O = 1-(5-phospho-beta-D-ribosyl)-5-[(5-phospho-beta-D-ribosylamino)methylideneamino]imidazole-4-carboxamide [RHEA:20049]
  1-(5-phospho-beta-D-ribosyl)-ATP + H2O = 1-(5-phospho-beta-D-ribosyl)-5'-AMP + diphosphate + H(+) [RHEA:22828]
Step 4 of 9: 1-(5-phosphoribosyl)-5-[(5-phosphoribosylamino)methylideneamino]imidazole-4-carboxamide isomerase (EC 5.3.1.16). Genes: hisA (BTJ39_11790, A0A1S8YLH0)
  1-(5-phospho-beta-D-ribosyl)-5-[(5-phospho-beta-D-ribosylamino)methylideneamino]imidazole-4-carboxamide = 5-[(5-phospho-1-deoxy-D-ribulos-1-ylimino)methylamino]-1-(5-phospho-beta-D-ribosyl)imidazole-4-carboxamide [RHEA:15469]
Step 5 of 9: imidazole glycerol-phosphate synthase (EC 4.3.2.10). Genes: hisF (BTJ39_11785, A0A1S8YL08)
  5-[(5-phospho-1-deoxy-D-ribulos-1-ylimino)methylamino]-1-(5-phospho-beta-D-ribosyl)imidazole-4-carboxamide + L-glutamine = D-erythro-1-(imidazol-4-yl)glycerol 3-phosphate + 5-amino-1-(5-phospho-beta-D-ribosyl)imidazole-4-carboxamide + L-glutamate + H(+) [RHEA:24793]
Step 5 of 9: imidazole glycerol-phosphate synthase (EC 4.3.2.10); glutaminase (EC 3.5.1.2). Genes: hisH (BTJ39_11795, A0A1S8YLR3)
  5-[(5-phospho-1-deoxy-D-ribulos-1-ylimino)methylamino]-1-(5-phospho-beta-D-ribosyl)imidazole-4-carboxamide + L-glutamine = D-erythro-1-(imidazol-4-yl)glycerol 3-phosphate + 5-amino-1-(5-phospho-beta-D-ribosyl)imidazole-4-carboxamide + L-glutamate + H(+) [RHEA:24793]
  L-glutamine + H2O = L-glutamate + NH4(+) [RHEA:15889]
Step 6 of 9: imidazoleglycerol-phosphate dehydratase (EC 4.2.1.19); histidinol-phosphatase (EC 3.1.3.15). Genes: hisB (BTJ39_11800, A0A1S8YLI3)
  D-erythro-1-(imidazol-4-yl)glycerol 3-phosphate = 3-(imidazol-4-yl)-2-oxopropyl phosphate + H2O [RHEA:11040]
  L-histidinol phosphate + H2O = L-histidinol + phosphate [RHEA:14465]
Step 7 of 9: histidinol-phosphate transaminase (EC 2.6.1.9). Genes: hisC (BTJ39_11805, A0A1S8YLF6)
  L-histidinol phosphate + 2-oxoglutarate = 3-(imidazol-4-yl)-2-oxopropyl phosphate + L-glutamate [RHEA:23744]
Step 9 of 9: histidinol dehydrogenase (EC 1.1.1.23). Genes: hisD (BTJ39_11810, A0A1S8YKU5)
  L-histidinol + 2 NAD(+) + H2O = L-histidine + 2 NADH + 3 H(+) [RHEA:20641]
